Organism: Marchantia polymorpha
Source: MapMan bin assignment (MapMan store resource 538)

Component alpha (1):
mapoly0002s0253

Component beta (1):
mapoly0006s0028

MapMan bin: Cytoskeleton organisation > microfilament network > actin polymerisation > actin capping protein heterodimer
Identifier: 20.2.2.7
Parent bin: Cytoskeleton organisation > microfilament network > actin polymerisation
Child terms with annotated genes: Cytoskeleton organisation > microfilament network > actin polymerisation > actin capping protein heterodimer > component alpha (1); Cytoskeleton organisation > microfilament network > actin polymerisation > actin capping protein heterodimer > component beta (1)
